# Aco016293 targets

Organism: Ananas comosus
Source: PlantRegMap
Method: promoter scan with the factor's binding motif, no further support

Genes with the motif in their promoter (817):
Aco000007, Aco000122, Aco000192, Aco000277, Aco000337, Aco000366, Aco000391, Aco000457, Aco000531, Aco000568, Aco000580, Aco000603, Aco000618, Aco000619, Aco000653, Aco000654, Aco000666, Aco000678, Aco000684, Aco000691, Aco000698, Aco000702, Aco000722, Aco000746, Aco000791,
Aco000803, Aco000813, Aco000914, Aco000915, Aco001038, Aco001061, Aco001091, Aco001094, Aco001121, Aco001146, Aco001189, Aco001233, Aco001241, Aco001269, Aco001289, Aco001370, Aco001508, Aco001526, Aco001543, Aco001548, Aco001570, Aco001618, Aco001695, Aco001711, Aco001788,
Aco001824, Aco001846, Aco001847, Aco001859, Aco001860, Aco001900, Aco001947, Aco001951, Aco002009, Aco002050, Aco002078, Aco002114, Aco002115, Aco002122, Aco002135, Aco002138, Aco002165, Aco002294, Aco002305, Aco002323, Aco002332, Aco002354, Aco002375, Aco002403, Aco002482,
Aco002496, Aco002521, Aco002580, Aco002591, Aco002621, Aco002624, Aco002693, Aco002726, Aco002728, Aco002734, Aco002735, Aco002822, Aco002831, Aco002885, Aco002931, Aco002949, Aco003013, Aco003040, Aco003045, Aco003076, Aco003094, Aco003102, Aco003133, Aco003156, Aco003163,
Aco003244, Aco003262, Aco003324, Aco003326, Aco003403, Aco003424, Aco003510, Aco003537, Aco003594, Aco003601, Aco003701, Aco003714, Aco003720, Aco003750, Aco003757, Aco003759, Aco003807, Aco003808, Aco003871, Aco003967, Aco003973, Aco004069, Aco004071, Aco004121, Aco004125,
Aco004183, Aco004193, Aco004212, Aco004303, Aco004335, Aco004352, Aco004433, Aco004441, Aco004479, Aco004516, Aco004530, Aco004531, Aco004537, Aco004602, Aco004619, Aco004635, Aco004644, Aco004714, Aco004772, Aco004819, Aco004935, Aco004938, Aco004941, Aco004975, Aco004982,
Aco005043, Aco005075, Aco005105, Aco005131, Aco005197, Aco005239, Aco005298, Aco005354, Aco005357, Aco005378, Aco005399, Aco005440, Aco005568, Aco005600, Aco005602, Aco005639, Aco005657, Aco005675, Aco005676, Aco005727, Aco005780, Aco005874, Aco006026, Aco006028, Aco006037,
Aco006161, Aco006185, Aco006198, Aco006286, Aco006311, Aco006332, Aco006385, Aco006440, Aco006467, Aco006512, Aco006521, Aco006545, Aco006574, Aco006593, Aco006600, Aco006622, Aco006700, Aco006706, Aco006747, Aco006804, Aco006956, Aco006987, Aco007095, Aco007127, Aco007130,
Aco007132, Aco007162, Aco007164, Aco007241, Aco007257, Aco007266, Aco007281, Aco007297, Aco007301, Aco007333, Aco007347, Aco007367, Aco007414, Aco007488, Aco007556, Aco007633, Aco007648, Aco007699, Aco007716, Aco007717, Aco007761, Aco007769, Aco007784, Aco007801, Aco007834,
Aco007849, Aco007878, Aco007882, Aco007906, Aco007949, Aco007969, Aco007973, Aco008024, Aco008025, Aco008063, Aco008068, Aco008117, Aco008126, Aco008300, Aco008308, Aco008311, Aco008323, Aco008356, Aco008360, Aco008393, Aco008481, Aco008488, Aco008493, Aco008564, Aco008572,
Aco008582, Aco008591, Aco008633, Aco008676, Aco008689, Aco008734, Aco008764, Aco008833, Aco008862, Aco008873, Aco008899, Aco008956, Aco008960, Aco009021, Aco009030, Aco009069, Aco009079, Aco009106, Aco009114, Aco009130, Aco009146, Aco009157, Aco009267, Aco009270, Aco009312,
Aco009317, Aco009334, Aco009355, Aco009383, Aco009427, Aco009452, Aco009454, Aco009504, Aco009549, Aco009580, Aco009603, Aco009610, Aco009625, Aco009632, Aco009778, Aco009862, Aco009886, Aco009947, Aco010012, Aco010083, Aco010112, Aco010143, Aco010147, Aco010150, Aco010165,
Aco010186, Aco010202, Aco010217, Aco010263, Aco010391, Aco010395, Aco010413, Aco010420, Aco010421, Aco010513, Aco010548, Aco010575, Aco010658, Aco010665, Aco010666, Aco010700, Aco010739, Aco010789, Aco010794, Aco010852, Aco010859, Aco010868, Aco010965, Aco011027, Aco011043,
Aco011048, Aco011070, Aco011072, Aco011084, Aco011113, Aco011158, Aco011169, Aco011170, Aco011192, Aco011290, Aco011411, Aco011418, Aco011478, Aco011482, Aco011484, Aco011492, Aco011525, Aco011528, Aco011577, Aco011580, Aco011626, Aco011640, Aco011719, Aco011725, Aco011859,
Aco011905, Aco011913, Aco012006, Aco012050, Aco012084, Aco012097, Aco012101, Aco012105, Aco012157, Aco012259, Aco012325, Aco012331, Aco012346, Aco012363, Aco012506, Aco012555, Aco012557, Aco012583, Aco012674, Aco012710, Aco012751, Aco012757, Aco012759, Aco012792, Aco012820,
Aco012832, Aco012885, Aco012909, Aco012948, Aco013001, Aco013079, Aco013097, Aco013101, Aco013124, Aco013165, Aco013166, Aco013236, Aco013292, Aco013295, Aco013312, Aco013313, Aco013317, Aco013320, Aco013357, Aco013374, Aco013381, Aco013383, Aco013392, Aco013420, Aco013440,
Aco013452, Aco013466, Aco013572, Aco013576, Aco013606, Aco013623, Aco013631, Aco013716, Aco013752, Aco013811, Aco013905, Aco013908, Aco013917, Aco013926, Aco013927, Aco013943, Aco013965, Aco013981, Aco013999, Aco014047, Aco014073, Aco014088, Aco014177, Aco014199, Aco014225,
Aco014330, Aco014335, Aco014404, Aco014454, Aco014472, Aco014568, Aco014592, Aco014626, Aco014681, Aco014690, Aco014704, Aco014729, Aco014732, Aco014733, Aco014763, Aco014864, Aco014939, Aco014964, Aco014996, Aco015022, Aco015027, Aco015035, Aco015097, Aco015106, Aco015107,
Aco015125, Aco015149, Aco015162, Aco015192, Aco015236, Aco015303, Aco015309, Aco015318, Aco015338, Aco015367, Aco015393, Aco015433, Aco015439, Aco015448, Aco015483, Aco015548, Aco015623, Aco015657, Aco015669, Aco015671, Aco015739, Aco015769, Aco015793, Aco015812, Aco015858,
Aco015906, Aco015909, Aco015917, Aco015931, Aco015978, Aco015999, Aco016026, Aco016033, Aco016042, Aco016065, Aco016144, Aco016264, Aco016307, Aco016312, Aco016313, Aco016340, Aco016354, Aco016362, Aco016363, Aco016402, Aco016422, Aco016423, Aco016450, Aco016501, Aco016543,
Aco016567, Aco016638, Aco016646, Aco016657, Aco016659, Aco016743, Aco016752, Aco016753, Aco016773, Aco016777, Aco016785, Aco016841, Aco016843, Aco016852, Aco016935, Aco016951, Aco017150, Aco017178, Aco017273, Aco017298, Aco017301, Aco017342, Aco017343, Aco017377, Aco017405,
Aco017411, Aco017477, Aco017478, Aco017493, Aco017551, Aco017633, Aco017688, Aco017718, Aco017757, Aco017792, Aco017798, Aco017829, Aco017864, Aco017872, Aco017906, Aco017952, Aco017975, Aco017988, Aco018097, Aco018117, Aco018118, Aco018209, Aco018229, Aco018248, Aco018386,
Aco018397, Aco018443, Aco018452, Aco018484, Aco018496, Aco018526, Aco018556, Aco018574, Aco018582, Aco018614, Aco018676, Aco018679, Aco018879, Aco018921, Aco018983, Aco019061, Aco019069, Aco019212, Aco019264, Aco019272, Aco019334, Aco019341, Aco019432, Aco019452, Aco019497,
Aco019531, Aco019552, Aco019704, Aco019779, Aco019836, Aco019838, Aco019890, Aco019916, Aco019932, Aco019987, Aco019997, Aco020027, Aco020050, Aco020053, Aco020083, Aco020100, Aco020140, Aco020230, Aco020297, Aco020320, Aco020362, Aco020387, Aco020392, Aco020455, Aco020456,
Aco020497, Aco020504, Aco020613, Aco020643, Aco020680, Aco020791, Aco020858, Aco020859, Aco020969, Aco020989, Aco021100, Aco021107, Aco021288, Aco021357, Aco021406, Aco021428, Aco021480, Aco021511, Aco021583, Aco021652, Aco021672, Aco021757, Aco021759, Aco021765, Aco021797,
Aco021829, Aco021854, Aco021940, Aco021969, Aco021995, Aco022068, Aco022074, Aco022077, Aco022111, Aco022124, Aco022195, Aco022228, Aco022301, Aco022355, Aco022399, Aco022404, Aco022407, Aco022462, Aco022480, Aco022519, Aco022612, Aco022615, Aco022665, Aco022737, Aco022874,
Aco022894, Aco023097, Aco023209, Aco023284, Aco023289, Aco023308, Aco023416, Aco023430, Aco023431, Aco023435, Aco023498, Aco023505, Aco023568, Aco023577, Aco023613, Aco023740, Aco023745, Aco023812, Aco023813, Aco023858, Aco023872, Aco023888, Aco023898, Aco024041, Aco024071,
Aco024140, Aco024159, Aco024249, Aco024286, Aco024287, Aco024289, Aco024329, Aco024400, Aco024538, Aco024544, Aco024546, Aco024627, Aco024640, Aco024651, Aco024925, Aco025067, Aco025168, Aco025286, Aco025353, Aco025356, Aco025457, Aco025612, Aco025647, Aco025723, Aco025877,
Aco025963, Aco026053, Aco026181, Aco026183, Aco026262, Aco026422, Aco026437, Aco026498, Aco026533, Aco026561, Aco026628, Aco026629, Aco026631, Aco026759, Aco026795, Aco026823, Aco026886, Aco026901, Aco027157, Aco027167, Aco027191, Aco027196, Aco027225, Aco027227, Aco027394,
Aco027408, Aco027419, Aco027520, Aco027610, Aco027617, Aco027639, Aco027656, Aco027705, Aco027717, Aco027722, Aco027724, Aco027810, Aco027950, Aco028000, Aco028076, Aco028138, Aco028172, Aco028224, Aco028243, Aco028274, Aco028349, Aco028383, Aco028680, Aco028696, Aco028757,
Aco028785, Aco028822, Aco028829, Aco029040, Aco029102, Aco029181, Aco029240, Aco029257, Aco029265, Aco029270, Aco029288, Aco029302, Aco029667, Aco029700, Aco029713, Aco029719, Aco029820, Aco029912, Aco029949, Aco030035, Aco030153, Aco030165, Aco030263, Aco030284, Aco030290,
Aco030341, Aco030368, Aco030389, Aco030420, Aco030421, Aco030435, Aco030455, Aco030493, Aco030515, Aco030520, Aco030541, Aco030548, Aco030573, Aco030670, Aco030674, Aco030687, Aco030694, Aco030730, Aco030765, Aco030766, Aco031028, Aco031166, Aco031186, Aco031192, Aco031209,
Aco031323, Aco031338, Aco031352, Aco031366, Aco031370, Aco031384, Aco031392, Aco031539, Aco031560, Aco031583, Aco031650, Aco031746, Aco031758, Aco031832, Aco031849, Aco031891, Aco031893
